Pyrophosphate hydrolysis

Organism: Drosophila melanogaster
Source: Reactome R-DME-71737; GO: diphosphate metabolic process (GO:0071344)

Inferred computationally, by protein orthology, from the curated human pathway; names of forms and residue numbers follow that pathway's proteins.

Parent pathway: Metabolism

PMID: 6120771, 30030002

Steps (the source gives no order):

Reaction 1: pyrophosphate + H2O => 2 orthophosphate [mitochondrial]
Equation: PPi + H2O => 2 Pi
Compartment: mitochondrial matrix
Catalyst: PPA2 dimer, inorganic diphosphate phosphatase activity (EC 3.6.1.1)
Activators (+): Mg2+
Where:
  PPA2 dimer = complex of 2 PPA2 (Nurf-38)
PMID: 16300924

Reaction 2: PPA1 hydrolyzes pyrophosphate to orthophosphate
Equation: H2O + PPi => 2 Pi
Compartment: cytosol
Catalyst: PPA1 dimer, inorganic diphosphate phosphatase activity (EC 3.6.1.1)
Activators (+): Mg2+
Where:
  PPA1 dimer = complex of 2 PPA1 (Nurf-38)
PMID: 6022858, 656444, 4130389
Follows, from another pathway: UTP + D-glucose 1-phosphate => pyrophosphate + UDP-glucose (in Glycogen synthesis); Activation of inorganic sulfate forms APS (in Transport and metabolism of PAPS); PRPP + H2O + L-Glutamine => 5-Phosphoribosylamine + L-Glutamate + PPi (in Purine ribonucleoside monophosphate biosynthesis); XMP + L-Glutamine + ATP + H2O => GMP + L-Glutamate + AMP + pyrophosphate (in Purine ribonucleoside monophosphate biosynthesis); UMPS dimer transfers phosphoribosyl group to ORO to form OMP (in Pyrimidine biosynthesis); Adenine + PRPP => AMP + PPi (in Purine salvage); acetate + CoA + ATP => acetyl-CoA + AMP + pyrophosphate [cytosolic] (in Ethanol oxidation)

Genes (1): Nurf-38